AGORA2 Paeniclostridium sordellii W2946: Transport, extracellular (part 2 of 2)
Organism: Paeniclostridium sordellii W2946
148 reactions and 138 genes.
Reactions are grouped by the subsystem they have in other AGORA2 strains.

68. Glycyl-L-glutamate transport via ABC system
   ATP [cytoplasm] + Glycyl-L-glutamate [extracellular] + H2O [cytoplasm] => ADP [cytoplasm] + Glycyl-L-glutamate [cytoplasm] + H+ [cytoplasm] + phosphate [cytoplasm]
   Genes: Paeniclostridium_sordellii_W2946__.RAST.CDS.1033 or Paeniclostridium_sordellii_W2946__.RAST.CDS.504 or Paeniclostridium_sordellii_W2946__.RAST.CDS.2924 or Paeniclostridium_sordellii_W2946__.RAST.CDS.502 or Paeniclostridium_sordellii_W2946__.RAST.CDS.2922 or Paeniclostridium_sordellii_W2946__.RAST.CDS.1034 or Paeniclostridium_sordellii_W2946__.RAST.CDS.503 or Paeniclostridium_sordellii_W2946__.RAST.CDS.2923 or Paeniclostridium_sordellii_W2946__.RAST.CDS.1141 or Paeniclostridium_sordellii_W2946__.RAST.CDS.375 or Paeniclostridium_sordellii_W2946__.RAST.CDS.687 or Paeniclostridium_sordellii_W2946__.RAST.CDS.1808 or Paeniclostridium_sordellii_W2946__.RAST.CDS.2919 or Paeniclostridium_sordellii_W2946__.RAST.CDS.2918 or Paeniclostridium_sordellii_W2946__.RAST.CDS.1813 or Paeniclostridium_sordellii_W2946__.RAST.CDS.505

69. Transport of Glycylleucine by the Apical Pept1 Amino Acid Transporters
   Glycylleucine [extracellular] + H+ [extracellular] => Glycylleucine [cytoplasm] + H+ [cytoplasm]
   Genes: Paeniclostridium_sordellii_W2946__.RAST.CDS.2924 or Paeniclostridium_sordellii_W2946__.RAST.CDS.504 or Paeniclostridium_sordellii_W2946__.RAST.CDS.1033 or Paeniclostridium_sordellii_W2946__.RAST.CDS.2922 or Paeniclostridium_sordellii_W2946__.RAST.CDS.502 or Paeniclostridium_sordellii_W2946__.RAST.CDS.2923 or Paeniclostridium_sordellii_W2946__.RAST.CDS.503 or Paeniclostridium_sordellii_W2946__.RAST.CDS.1034 or Paeniclostridium_sordellii_W2946__.RAST.CDS.2919 or Paeniclostridium_sordellii_W2946__.RAST.CDS.1808 or Paeniclostridium_sordellii_W2946__.RAST.CDS.687 or Paeniclostridium_sordellii_W2946__.RAST.CDS.375 or Paeniclostridium_sordellii_W2946__.RAST.CDS.1141 or Paeniclostridium_sordellii_W2946__.RAST.CDS.505 or Paeniclostridium_sordellii_W2946__.RAST.CDS.1813 or Paeniclostridium_sordellii_W2946__.RAST.CDS.2918

70. Glycyl-L-methionine transport via ABC system
   ATP [cytoplasm] + Glycyl-L-methionine [extracellular] + H2O [cytoplasm] => ADP [cytoplasm] + Glycyl-L-methionine [cytoplasm] + H+ [cytoplasm] + phosphate [cytoplasm]
   Genes: Paeniclostridium_sordellii_W2946__.RAST.CDS.1033 or Paeniclostridium_sordellii_W2946__.RAST.CDS.504 or Paeniclostridium_sordellii_W2946__.RAST.CDS.2924 or Paeniclostridium_sordellii_W2946__.RAST.CDS.2922 or Paeniclostridium_sordellii_W2946__.RAST.CDS.502 or Paeniclostridium_sordellii_W2946__.RAST.CDS.503 or Paeniclostridium_sordellii_W2946__.RAST.CDS.2923 or Paeniclostridium_sordellii_W2946__.RAST.CDS.1034 or Paeniclostridium_sordellii_W2946__.RAST.CDS.1813 or Paeniclostridium_sordellii_W2946__.RAST.CDS.505 or Paeniclostridium_sordellii_W2946__.RAST.CDS.2918 or Paeniclostridium_sordellii_W2946__.RAST.CDS.687 or Paeniclostridium_sordellii_W2946__.RAST.CDS.1808 or Paeniclostridium_sordellii_W2946__.RAST.CDS.2919 or Paeniclostridium_sordellii_W2946__.RAST.CDS.1141 or Paeniclostridium_sordellii_W2946__.RAST.CDS.375

71. Glycyl-L-phenylalanine transport via ABC system
   ATP [cytoplasm] + Glycylphenylalanine [extracellular] + H2O [cytoplasm] => ADP [cytoplasm] + Glycylphenylalanine [cytoplasm] + H+ [cytoplasm] + phosphate [cytoplasm]
   Genes: Paeniclostridium_sordellii_W2946__.RAST.CDS.1033 or Paeniclostridium_sordellii_W2946__.RAST.CDS.504 or Paeniclostridium_sordellii_W2946__.RAST.CDS.2924 or Paeniclostridium_sordellii_W2946__.RAST.CDS.502 or Paeniclostridium_sordellii_W2946__.RAST.CDS.2922 or Paeniclostridium_sordellii_W2946__.RAST.CDS.1034 or Paeniclostridium_sordellii_W2946__.RAST.CDS.503 or Paeniclostridium_sordellii_W2946__.RAST.CDS.2923 or Paeniclostridium_sordellii_W2946__.RAST.CDS.2919 or Paeniclostridium_sordellii_W2946__.RAST.CDS.1808 or Paeniclostridium_sordellii_W2946__.RAST.CDS.687 or Paeniclostridium_sordellii_W2946__.RAST.CDS.375 or Paeniclostridium_sordellii_W2946__.RAST.CDS.1141 or Paeniclostridium_sordellii_W2946__.RAST.CDS.505 or Paeniclostridium_sordellii_W2946__.RAST.CDS.1813 or Paeniclostridium_sordellii_W2946__.RAST.CDS.2918

72. Glycyl-L-proline transport via ABC system
   ATP [cytoplasm] + Glycylproline [extracellular] + H2O [cytoplasm] => ADP [cytoplasm] + Glycylproline [cytoplasm] + H+ [cytoplasm] + phosphate [cytoplasm]
   Genes: Paeniclostridium_sordellii_W2946__.RAST.CDS.1033 or Paeniclostridium_sordellii_W2946__.RAST.CDS.504 or Paeniclostridium_sordellii_W2946__.RAST.CDS.2924 or Paeniclostridium_sordellii_W2946__.RAST.CDS.502 or Paeniclostridium_sordellii_W2946__.RAST.CDS.2922 or Paeniclostridium_sordellii_W2946__.RAST.CDS.503 or Paeniclostridium_sordellii_W2946__.RAST.CDS.2923 or Paeniclostridium_sordellii_W2946__.RAST.CDS.1034 or Paeniclostridium_sordellii_W2946__.RAST.CDS.1813 or Paeniclostridium_sordellii_W2946__.RAST.CDS.505 or Paeniclostridium_sordellii_W2946__.RAST.CDS.2918 or Paeniclostridium_sordellii_W2946__.RAST.CDS.687 or Paeniclostridium_sordellii_W2946__.RAST.CDS.1808 or Paeniclostridium_sordellii_W2946__.RAST.CDS.2919 or Paeniclostridium_sordellii_W2946__.RAST.CDS.1141 or Paeniclostridium_sordellii_W2946__.RAST.CDS.375

73. Glycyl-L-tyrosine transport via ABC system
   ATP [cytoplasm] + Glycyl-L-tyrosine [extracellular] + H2O [cytoplasm] => ADP [cytoplasm] + Glycyl-L-tyrosine [cytoplasm] + H+ [cytoplasm] + phosphate [cytoplasm]
   Genes: Paeniclostridium_sordellii_W2946__.RAST.CDS.504 or Paeniclostridium_sordellii_W2946__.RAST.CDS.2924 or Paeniclostridium_sordellii_W2946__.RAST.CDS.1033 or Paeniclostridium_sordellii_W2946__.RAST.CDS.502 or Paeniclostridium_sordellii_W2946__.RAST.CDS.2922 or Paeniclostridium_sordellii_W2946__.RAST.CDS.503 or Paeniclostridium_sordellii_W2946__.RAST.CDS.2923 or Paeniclostridium_sordellii_W2946__.RAST.CDS.1034 or Paeniclostridium_sordellii_W2946__.RAST.CDS.2919 or Paeniclostridium_sordellii_W2946__.RAST.CDS.687 or Paeniclostridium_sordellii_W2946__.RAST.CDS.1808 or Paeniclostridium_sordellii_W2946__.RAST.CDS.375 or Paeniclostridium_sordellii_W2946__.RAST.CDS.1141 or Paeniclostridium_sordellii_W2946__.RAST.CDS.1813 or Paeniclostridium_sordellii_W2946__.RAST.CDS.505 or Paeniclostridium_sordellii_W2946__.RAST.CDS.2918

74. glycine reversible transport via sodium symport
   Glycine [extracellular] + Sodium [extracellular] <=> Glycine [cytoplasm] + Sodium [cytoplasm]
   Genes: Paeniclostridium_sordellii_W2946__.RAST.CDS.603 or Paeniclostridium_sordellii_W2946__.RAST.CDS.1901

75. H2O Transport via Diffusion
   H2O [extracellular] <=> H2O [cytoplasm]

76. hydrogen transport
   Hydrogen [cytoplasm] <=> Hydrogen [extracellular]

77. Heme transport via ABC system, EC 3.6.3.41
   ATP [cytoplasm] + H2O [cytoplasm] + Protoheme [extracellular] => ADP [cytoplasm] + H+ [cytoplasm] + Protoheme [cytoplasm] + phosphate [cytoplasm]

78. hexanesulfonate transport via ABC system
   ATP [cytoplasm] + H2O [cytoplasm] + hexanesulfonate [extracellular] => ADP [cytoplasm] + H+ [cytoplasm] + hexanesulfonate [cytoplasm] + phosphate [cytoplasm]
   Genes: Paeniclostridium_sordellii_W2946__.RAST.CDS.966 and (Paeniclostridium_sordellii_W2946__.RAST.CDS.964 or Paeniclostridium_sordellii_W2946__.RAST.CDS.2605) and (Paeniclostridium_sordellii_W2946__.RAST.CDS.965 or Paeniclostridium_sordellii_W2946__.RAST.CDS.3479)

79. Mercury (Hg+2) ABC transporter
   ATP [cytoplasm] + H2O [cytoplasm] + Hg2+ [cytoplasm] => ADP [cytoplasm] + H+ [cytoplasm] + Hg2+ [extracellular] + phosphate [cytoplasm]
   Genes: Paeniclostridium_sordellii_W2946__.RAST.CDS.3331 or Paeniclostridium_sordellii_W2946__.RAST.CDS.316 or Paeniclostridium_sordellii_W2946__.RAST.CDS.919 or Paeniclostridium_sordellii_W2946__.RAST.CDS.3249

80. L-histidine reversible transport via proton symport
   H+ [extracellular] + L-histidine [extracellular] <=> H+ [cytoplasm] + L-histidine [cytoplasm]

81. Hypoxanthine transport irreversible
   Hypoxanthine [extracellular] => Hypoxanthine [cytoplasm]
   Genes: Paeniclostridium_sordellii_W2946__.RAST.CDS.3196 or Paeniclostridium_sordellii_W2946__.RAST.CDS.3198 or Paeniclostridium_sordellii_W2946__.RAST.CDS.155

82. L-isoleucine reversible transport via proton symport
   H+ [extracellular] + L-isoleucine [extracellular] <=> H+ [cytoplasm] + L-isoleucine [cytoplasm]
   Genes: Paeniclostridium_sordellii_W2946__.RAST.CDS.2586 or Paeniclostridium_sordellii_W2946__.RAST.CDS.2686 or Paeniclostridium_sordellii_W2946__.RAST.CDS.1789 or Paeniclostridium_sordellii_W2946__.RAST.CDS.1105

83. Indole transport via proton symport, reversible
   H+ [extracellular] + Indole [extracellular] <=> H+ [cytoplasm] + Indole [cytoplasm]

84. Inosine Transport in via Proton Symport, Reversible
   H+ [extracellular] + Inosine [extracellular] <=> H+ [cytoplasm] + Inosine [cytoplasm]
   Genes: Paeniclostridium_sordellii_W2946__.RAST.CDS.647 or Paeniclostridium_sordellii_W2946__.RAST.CDS.659

85. isethionate transport via ABC system
   ATP [cytoplasm] + H2O [cytoplasm] + Isethionic acid [extracellular] => ADP [cytoplasm] + H+ [cytoplasm] + Isethionic acid [cytoplasm] + phosphate [cytoplasm]
   Genes: (Paeniclostridium_sordellii_W2946__.RAST.CDS.964 or Paeniclostridium_sordellii_W2946__.RAST.CDS.2605) and Paeniclostridium_sordellii_W2946__.RAST.CDS.966 and (Paeniclostridium_sordellii_W2946__.RAST.CDS.965 or Paeniclostridium_sordellii_W2946__.RAST.CDS.3479)

86. Isobutyrate transport via proton symport
   H+ [extracellular] + Isobutyrate, 2-Methylpropanoate [extracellular] <=> H+ [cytoplasm] + Isobutyrate, 2-Methylpropanoate [cytoplasm]

87. Isocaproate transport via proton symport
   H+ [extracellular] + Isocaproate [extracellular] <=> H+ [cytoplasm] + Isocaproate [cytoplasm]

88. Isovalerate transport via proton symport
   H+ [extracellular] + Isovalerate, 3-Methylbutanoate [extracellular] <=> H+ [cytoplasm] + Isovalerate, 3-Methylbutanoate [cytoplasm]

89. L-cysteate transport via ABC system
   L-cysteate(1-) [extracellular] + ATP [cytoplasm] + H2O [cytoplasm] => L-cysteate(1-) [cytoplasm] + ADP [cytoplasm] + H+ [cytoplasm] + phosphate [cytoplasm]
   Genes: (Paeniclostridium_sordellii_W2946__.RAST.CDS.2605 or Paeniclostridium_sordellii_W2946__.RAST.CDS.964) and Paeniclostridium_sordellii_W2946__.RAST.CDS.966 and (Paeniclostridium_sordellii_W2946__.RAST.CDS.3479 or Paeniclostridium_sordellii_W2946__.RAST.CDS.965)

90. L-leucine reversible transport via proton symport
   H+ [extracellular] + L-leucine [extracellular] <=> H+ [cytoplasm] + L-leucine [cytoplasm]
   Genes: Paeniclostridium_sordellii_W2946__.RAST.CDS.2686 or Paeniclostridium_sordellii_W2946__.RAST.CDS.2586 or Paeniclostridium_sordellii_W2946__.RAST.CDS.1105 or Paeniclostridium_sordellii_W2946__.RAST.CDS.1789

91. L-lysine reversible transport via proton symport
   H+ [extracellular] + L-lysine [extracellular] <=> H+ [cytoplasm] + L-lysine [cytoplasm]
   Genes: Paeniclostridium_sordellii_W2946__.RAST.CDS.2755

92. maltose transport via PEP:Pyr PTS
   Maltose [extracellular] + Phosphoenolpyruvate [cytoplasm] => Maltose 6-phosphate [cytoplasm] + Pyruvate [cytoplasm]
   Genes: (Paeniclostridium_sordellii_W2946__.RAST.CDS.1491 or Paeniclostridium_sordellii_W2946__.RAST.CDS.2978) and (Paeniclostridium_sordellii_W2946__.RAST.CDS.1491 or Paeniclostridium_sordellii_W2946__.RAST.CDS.2978) and unknown gene and Paeniclostridium_sordellii_W2946__.RAST.CDS.2403

93. D-mannose transport via PEP:Pyr PTS
   D-Mannose [extracellular] + Phosphoenolpyruvate [cytoplasm] => D-Mannose 6-phosphate [cytoplasm] + Pyruvate [cytoplasm]
   Genes: Paeniclostridium_sordellii_W2946__.RAST.CDS.2411 and unknown genes and Paeniclostridium_sordellii_W2946__.RAST.CDS.2403

94. L-methionyl-L-alanine transport via ABC system
   ATP [cytoplasm] + H2O [cytoplasm] + L-methionyl-L-alanine [extracellular] => ADP [cytoplasm] + H+ [cytoplasm] + L-methionyl-L-alanine [cytoplasm] + phosphate [cytoplasm]
   Genes: Paeniclostridium_sordellii_W2946__.RAST.CDS.1033 or Paeniclostridium_sordellii_W2946__.RAST.CDS.504 or Paeniclostridium_sordellii_W2946__.RAST.CDS.2924 or Paeniclostridium_sordellii_W2946__.RAST.CDS.2922 or Paeniclostridium_sordellii_W2946__.RAST.CDS.502 or Paeniclostridium_sordellii_W2946__.RAST.CDS.1034 or Paeniclostridium_sordellii_W2946__.RAST.CDS.2923 or Paeniclostridium_sordellii_W2946__.RAST.CDS.503 or Paeniclostridium_sordellii_W2946__.RAST.CDS.2918 or Paeniclostridium_sordellii_W2946__.RAST.CDS.1813 or Paeniclostridium_sordellii_W2946__.RAST.CDS.505 or Paeniclostridium_sordellii_W2946__.RAST.CDS.1141 or Paeniclostridium_sordellii_W2946__.RAST.CDS.375 or Paeniclostridium_sordellii_W2946__.RAST.CDS.687 or Paeniclostridium_sordellii_W2946__.RAST.CDS.1808 or Paeniclostridium_sordellii_W2946__.RAST.CDS.2919

95. L-methionine reversible transport via proton symport
   H+ [extracellular] + L-methionine [extracellular] <=> H+ [cytoplasm] + L-methionine [cytoplasm]

96. Menaquinone secretion (menaquinone 7)
   Menaquinone 7 [extracellular] => Menaquinone 7 [cytoplasm]

97. mannitol transport via PEP:Pyr PTS
   D-Mannitol [extracellular] + Phosphoenolpyruvate [cytoplasm] => D-Mannitol 1-phosphate [cytoplasm] + Pyruvate [cytoplasm]
   Genes: unknown gene and Paeniclostridium_sordellii_W2946__.RAST.CDS.2403 and unknown genes

98. manganese transport in via proton symport
   H+ [extracellular] + Mn2+ [extracellular] => H+ [cytoplasm] + Mn2+ [cytoplasm]

99. MOPS transport via ABC system
   ATP [cytoplasm] + H2O [cytoplasm] + 3-(n-Morpholino)Propanesulfonic Acid [extracellular] => ADP [cytoplasm] + H+ [cytoplasm] + 3-(n-Morpholino)Propanesulfonic Acid [cytoplasm] + phosphate [cytoplasm]
   Genes: (Paeniclostridium_sordellii_W2946__.RAST.CDS.2605 or Paeniclostridium_sordellii_W2946__.RAST.CDS.964) and Paeniclostridium_sordellii_W2946__.RAST.CDS.966 and (Paeniclostridium_sordellii_W2946__.RAST.CDS.3479 or Paeniclostridium_sordellii_W2946__.RAST.CDS.965)

100. methanesulfonate transport via ABC system (periplasm)
   ATP [cytoplasm] + H2O [cytoplasm] + methanesulfonate [extracellular] => ADP [cytoplasm] + H+ [cytoplasm] + methanesulfonate [cytoplasm] + phosphate [cytoplasm]
   Genes: (Paeniclostridium_sordellii_W2946__.RAST.CDS.965 or Paeniclostridium_sordellii_W2946__.RAST.CDS.3479) and (Paeniclostridium_sordellii_W2946__.RAST.CDS.964 or Paeniclostridium_sordellii_W2946__.RAST.CDS.2605) and Paeniclostridium_sordellii_W2946__.RAST.CDS.966

101. Nicotinic acid transport by proton symport reversible
   H+ [cytoplasm] + Nicotinate [cytoplasm] <=> H+ [extracellular] + Nicotinate [extracellular]

102. Sodium Proton Antiporter (H:Na Is 1:1)
   H+ [extracellular] + Sodium [cytoplasm] <=> H+ [cytoplasm] + Sodium [extracellular]
   Genes: Paeniclostridium_sordellii_W2946__.RAST.CDS.916 or ((Paeniclostridium_sordellii_W2946__.RAST.CDS.1419 or Paeniclostridium_sordellii_W2946__.RAST.CDS.1557 or Paeniclostridium_sordellii_W2946__.RAST.CDS.815) and unknown gene)

103. Transport of Ammonium ion, EC 3.2.1.18
   Ammonium [extracellular] <=> Ammonium [cytoplasm]

104. O2 transport in via diffusion
   O2 [extracellular] => O2 [cytoplasm]

105. phenylacetate transport in via proton symporter
   H+ [extracellular] + phenylacetate [extracellular] <=> H+ [cytoplasm] + phenylacetate [cytoplasm]

106. Lead (Pb+2) ABC transporter
   ATP [cytoplasm] + H2O [cytoplasm] + Lead [cytoplasm] => ADP [cytoplasm] + H+ [cytoplasm] + Lead [extracellular] + phosphate [cytoplasm]
   Genes: Paeniclostridium_sordellii_W2946__.RAST.CDS.3331 or Paeniclostridium_sordellii_W2946__.RAST.CDS.316 or Paeniclostridium_sordellii_W2946__.RAST.CDS.919 or Paeniclostridium_sordellii_W2946__.RAST.CDS.3249

107. L-phenylalanine reversible transport via proton symport
   H+ [extracellular] + L-phenylalanine [extracellular] <=> H+ [cytoplasm] + L-phenylalanine [cytoplasm]

108. Phenylpyruvate transport in via proton symport reversible
   H+ [extracellular] + keto-phenylpyruvate [extracellular] <=> H+ [cytoplasm] + keto-phenylpyruvate [cytoplasm]

109. phosphate transport via ABC system, EC 3.6.3.27
   ATP [cytoplasm] + H2O [cytoplasm] + phosphate [extracellular] => ADP [cytoplasm] + H+ [cytoplasm] + 2 phosphate [cytoplasm]
   Genes: Paeniclostridium_sordellii_W2946__.RAST.CDS.2863 and (Paeniclostridium_sordellii_W2946__.RAST.CDS.2068 or Paeniclostridium_sordellii_W2946__.RAST.CDS.2865) and Paeniclostridium_sordellii_W2946__.RAST.CDS.2864 and Paeniclostridium_sordellii_W2946__.RAST.CDS.2862

110. PIt7ir
   3 Sodium [extracellular] + phosphate [extracellular] => 3 Sodium [cytoplasm] + phosphate [cytoplasm]
   Genes: Paeniclostridium_sordellii_W2946__.RAST.CDS.237 or Paeniclostridium_sordellii_W2946__.RAST.CDS.1914 or Paeniclostridium_sordellii_W2946__.RAST.CDS.2876 or Paeniclostridium_sordellii_W2946__.RAST.CDS.1427

111. Pantothenate sodium symporter
   Sodium [extracellular] + (R)-Pantothenate [extracellular] => Sodium [cytoplasm] + (R)-Pantothenate [cytoplasm]
   Genes: Paeniclostridium_sordellii_W2946__.RAST.CDS.485

112. Propionate transport via proton symport reversible
   H+ [cytoplasm] + Propionate [cytoplasm] <=> H+ [extracellular] + Propionate [extracellular]

113. L-proline transport via ABC system
   ATP [cytoplasm] + H2O [cytoplasm] + L-proline [extracellular] => ADP [cytoplasm] + H+ [cytoplasm] + phosphate [cytoplasm] + L-proline [cytoplasm]
   Genes: Paeniclostridium_sordellii_W2946__.RAST.CDS.2118

114. L-Proline Reversible Transport via Proton Symport
   H+ [extracellular] + L-proline [extracellular] <=> H+ [cytoplasm] + L-proline [cytoplasm]

115. Putrescine-ABC transport, EC 3.6.3.31
   ATP [cytoplasm] + H2O [cytoplasm] + Putrescine [extracellular] => ADP [cytoplasm] + H+ [cytoplasm] + phosphate [cytoplasm] + Putrescine [cytoplasm]
   Genes: (Paeniclostridium_sordellii_W2946__.RAST.CDS.2117 or Paeniclostridium_sordellii_W2946__.RAST.CDS.3460) and unknown genes and (Paeniclostridium_sordellii_W2946__.RAST.CDS.3463 or Paeniclostridium_sordellii_W2946__.RAST.CDS.1235) and Paeniclostridium_sordellii_W2946__.RAST.CDS.3461 and unknown gene and Paeniclostridium_sordellii_W2946__.RAST.CDS.3462

116. riboflavin transport in via proton symport reversible
   H+ [extracellular] + Riboflavin [extracellular] <=> H+ [cytoplasm] + Riboflavin [cytoplasm]
   Genes: Paeniclostridium_sordellii_W2946__.RAST.CDS.3159

117. salicin transport via PEP:Pyr PTS
   Phosphoenolpyruvate [cytoplasm] + Salicin [extracellular] => Pyruvate [cytoplasm] + Salicin 6-phosphate [cytoplasm]
   Genes: unknown genes and Paeniclostridium_sordellii_W2946__.RAST.CDS.2403 and unknown genes

118. D sorbitol transport via PEPPyr PTS
   Phosphoenolpyruvate [cytoplasm] + D-glucitol [extracellular] => Pyruvate [cytoplasm] + D-Sorbitol 6-phosphate [cytoplasm]
   Genes: unknown genes and Paeniclostridium_sordellii_W2946__.RAST.CDS.2403

119. L-serine reversible transport via proton symport
   H+ [extracellular] + L-serine [extracellular] <=> H+ [cytoplasm] + L-serine [cytoplasm]

120. Siroheme transport via ABC system
   ATP [cytoplasm] + H2O [cytoplasm] + Siroheme [extracellular] => ADP [cytoplasm] + H+ [cytoplasm] + phosphate [cytoplasm] + Siroheme [cytoplasm]

121. sulfate transport in via proton symport
   H+ [extracellular] + sulfate [extracellular] <=> H+ [cytoplasm] + sulfate [cytoplasm]
   Genes: Paeniclostridium_sordellii_W2946__.RAST.CDS.135

122. spermidine transport via ABC system, EC 3.6.3.31
   ATP [cytoplasm] + H2O [cytoplasm] + Spermidine [extracellular] => ADP [cytoplasm] + H+ [cytoplasm] + phosphate [cytoplasm] + Spermidine [cytoplasm]
   Genes: unknown gene and (Paeniclostridium_sordellii_W2946__.RAST.CDS.3460 or Paeniclostridium_sordellii_W2946__.RAST.CDS.2117) and unknown gene and (Paeniclostridium_sordellii_W2946__.RAST.CDS.3463 or Paeniclostridium_sordellii_W2946__.RAST.CDS.1235) and Paeniclostridium_sordellii_W2946__.RAST.CDS.3461 and unknown gene and Paeniclostridium_sordellii_W2946__.RAST.CDS.3462

123. succinate transport via proton symport
   H+ [extracellular] + Succinate [extracellular] <=> H+ [cytoplasm] + Succinate [cytoplasm]

124. sucrose transport via PEP:Pyr PTS, EC 2.7.1.69
   Phosphoenolpyruvate [cytoplasm] + Sucrose [extracellular] => Pyruvate [cytoplasm] + Sucrose 6-phosphate [cytoplasm]
   Genes: unknown genes and Paeniclostridium_sordellii_W2946__.RAST.CDS.2403 and unknown gene

125. sulfoacetate transport via ABC system
   ATP [cytoplasm] + H2O [cytoplasm] + sulfoacetate [extracellular] => ADP [cytoplasm] + H+ [cytoplasm] + phosphate [cytoplasm] + sulfoacetate [cytoplasm]
   Genes: Paeniclostridium_sordellii_W2946__.RAST.CDS.966 and (Paeniclostridium_sordellii_W2946__.RAST.CDS.964 or Paeniclostridium_sordellii_W2946__.RAST.CDS.2605) and (Paeniclostridium_sordellii_W2946__.RAST.CDS.3479 or Paeniclostridium_sordellii_W2946__.RAST.CDS.965)

126. taurine transport via ABC system, EC 3.6.3.36
   ATP [cytoplasm] + H2O [cytoplasm] + Taurine [extracellular] => ADP [cytoplasm] + H+ [cytoplasm] + phosphate [cytoplasm] + Taurine [cytoplasm]
   Genes: (Paeniclostridium_sordellii_W2946__.RAST.CDS.964 or Paeniclostridium_sordellii_W2946__.RAST.CDS.2605) and Paeniclostridium_sordellii_W2946__.RAST.CDS.966 and (Paeniclostridium_sordellii_W2946__.RAST.CDS.965 or Paeniclostridium_sordellii_W2946__.RAST.CDS.3479)

127. Thymidine Transport in via Proton Symport Reversible
   H+ [extracellular] + Thymidine [extracellular] <=> H+ [cytoplasm] + Thymidine [cytoplasm]
   Genes: Paeniclostridium_sordellii_W2946__.RAST.CDS.659 or Paeniclostridium_sordellii_W2946__.RAST.CDS.647

128. thiamine transport via ABC system
   ATP [cytoplasm] + H2O [cytoplasm] + Thiamin [extracellular] => ADP [cytoplasm] + H+ [cytoplasm] + phosphate [cytoplasm] + Thiamin [cytoplasm]

129. L-threonine reversible transport via proton symport
   H+ [extracellular] + L-threonine [extracellular] <=> H+ [cytoplasm] + L-threonine [cytoplasm]

130. trehalose transport via PEP:Pyr PTS, EC 2.7.1.69
   Phosphoenolpyruvate [cytoplasm] + Trehalose [extracellular] => Pyruvate [cytoplasm] + alpha,alpha-Trehalose 6-phosphate [cytoplasm]
   Genes: Paeniclostridium_sordellii_W2946__.RAST.CDS.2403 and unknown genes

131. L-tryptophan reversible transport via proton symport
   H+ [extracellular] + L-tryptophan [extracellular] <=> H+ [cytoplasm] + L-tryptophan [cytoplasm]
   Genes: Paeniclostridium_sordellii_W2946__.RAST.CDS.1543

132. L-tyrosine reversible transport via proton symport
   H+ [extracellular] + L-tyrosine [extracellular] <=> H+ [cytoplasm] + L-tyrosine [cytoplasm]

133. uracil transport in via proton symport
   H+ [extracellular] + uracil [extracellular] => H+ [cytoplasm] + uracil [cytoplasm]
   Genes: Paeniclostridium_sordellii_W2946__.RAST.CDS.2483

134. Urea Transport via Facilitate Diffusion
   Urea [extracellular] <=> Urea [cytoplasm]
   Genes: Paeniclostridium_sordellii_W2946__.RAST.CDS.932

135. Uridine Transport in via Proton Symport Reversible
   H+ [extracellular] + Uridine [extracellular] <=> H+ [cytoplasm] + Uridine [cytoplasm]
   Genes: Paeniclostridium_sordellii_W2946__.RAST.CDS.659 or Paeniclostridium_sordellii_W2946__.RAST.CDS.647

136. L-valine reversible transport via proton symport
   H+ [extracellular] + L-valine [extracellular] <=> H+ [cytoplasm] + L-valine [cytoplasm]
   Genes: Paeniclostridium_sordellii_W2946__.RAST.CDS.1789 or Paeniclostridium_sordellii_W2946__.RAST.CDS.1105 or Paeniclostridium_sordellii_W2946__.RAST.CDS.2586 or Paeniclostridium_sordellii_W2946__.RAST.CDS.2686

137. zinc transport via ABC system, EC 3.6.3.5
   ATP [cytoplasm] + H2O [cytoplasm] + Zinc [extracellular] => ADP [cytoplasm] + H+ [cytoplasm] + phosphate [cytoplasm] + Zinc [cytoplasm]
   Genes: Paeniclostridium_sordellii_W2946__.RAST.CDS.2791 and Paeniclostridium_sordellii_W2946__.RAST.CDS.2790 and Paeniclostridium_sordellii_W2946__.RAST.CDS.2789

138. Major Facilitator (Mfs) Tcdb:2.A.18.6.3
   L-glutamate [extracellular] + Sodium [extracellular] => L-glutamate [cytoplasm] + Sodium [cytoplasm]
   Genes: Paeniclostridium_sordellii_W2946__.RAST.CDS.621 or Paeniclostridium_sordellii_W2946__.RAST.CDS.1802 or Paeniclostridium_sordellii_W2946__.RAST.CDS.600 or Paeniclostridium_sordellii_W2946__.RAST.CDS.1031 or Paeniclostridium_sordellii_W2946__.RAST.CDS.2137 or Paeniclostridium_sordellii_W2946__.RAST.CDS.418

139. Major Facilitator(MFS) TCDB:2.A.1.14.6
   Chloride [extracellular] <=> Chloride [cytoplasm]
   Genes: Paeniclostridium_sordellii_W2946__.RAST.CDS.1922 or Paeniclostridium_sordellii_W2946__.RAST.CDS.1187

140. Copper transport via ABC system, EC 3.6.3.4
   ATP [cytoplasm] + Cu2+ [extracellular] + H2O [cytoplasm] => ADP [cytoplasm] + Cu2+ [cytoplasm] + H+ [cytoplasm] + phosphate [cytoplasm]
   Genes: Paeniclostridium_sordellii_W2946__.RAST.CDS.3249 or Paeniclostridium_sordellii_W2946__.RAST.CDS.919 or Paeniclostridium_sordellii_W2946__.RAST.CDS.316 or Paeniclostridium_sordellii_W2946__.RAST.CDS.3331

141. Copper export via ATPase, EC 3.6.3, 3.6.3.4
   ATP [cytoplasm] + Cu2+ [cytoplasm] + H2O [cytoplasm] => ADP [cytoplasm] + Cu2+ [extracellular] + H+ [cytoplasm] + phosphate [cytoplasm]
   Genes: Paeniclostridium_sordellii_W2946__.RAST.CDS.919 or Paeniclostridium_sordellii_W2946__.RAST.CDS.3249 or Paeniclostridium_sordellii_W2946__.RAST.CDS.3331 or Paeniclostridium_sordellii_W2946__.RAST.CDS.316

142. H+/K+ Gastric/Non-Gastric P-ATPase And ABC ATPase, EC 3.6.3.10, 3.6.3.12
   ATP [cytoplasm] + H2O [cytoplasm] + potassium [extracellular] => ADP [cytoplasm] + H+ [extracellular] + potassium [cytoplasm] + phosphate [cytoplasm]
   Genes: Paeniclostridium_sordellii_W2946__.RAST.CDS.1763 or Paeniclostridium_sordellii_W2946__.RAST.CDS.1764 or Paeniclostridium_sordellii_W2946__.RAST.CDS.1762

143. potassium transport via uniport reversible (facilitated diffusion)
   potassium [extracellular] <=> potassium [cytoplasm]

144. potassium proton antiporter irreversible
   H+ [extracellular] + potassium [cytoplasm] => H+ [cytoplasm] + potassium [extracellular]
   Genes: Paeniclostridium_sordellii_W2946__.RAST.CDS.3008 or Paeniclostridium_sordellii_W2946__.RAST.CDS.3009

145. magnesium transport via ABC system, EC 3.6.3.2
   ATP [cytoplasm] + H2O [cytoplasm] + magnesium [extracellular] => ADP [cytoplasm] + H+ [cytoplasm] + magnesium [cytoplasm] + phosphate [cytoplasm]

146. magnesium transport in/out via permease (no H+)
   magnesium [cytoplasm] <=> magnesium [extracellular]
   Genes: Paeniclostridium_sordellii_W2946__.RAST.CDS.881

147. D-ribose transport out via ABC system
   ATP [cytoplasm] + H2O [cytoplasm] + D-ribose [cytoplasm] => ADP [cytoplasm] + H+ [cytoplasm] + phosphate [cytoplasm] + D-ribose [extracellular]
   Genes: (Paeniclostridium_sordellii_W2946__.RAST.CDS.1081 or Paeniclostridium_sordellii_W2946__.RAST.CDS.714) and Paeniclostridium_sordellii_W2946__.RAST.CDS.717 and (Paeniclostridium_sordellii_W2946__.RAST.CDS.716 or Paeniclostridium_sordellii_W2946__.RAST.CDS.1005) and (Paeniclostridium_sordellii_W2946__.RAST.CDS.1006 or Paeniclostridium_sordellii_W2946__.RAST.CDS.715)

148. D-ribose transport via ABC system, EC 3.6.3.17
   ATP [cytoplasm] + H2O [cytoplasm] + D-ribose [extracellular] => ADP [cytoplasm] + H+ [cytoplasm] + phosphate [cytoplasm] + D-ribose [cytoplasm]
   Genes: Paeniclostridium_sordellii_W2946__.RAST.CDS.717 and (Paeniclostridium_sordellii_W2946__.RAST.CDS.716 or Paeniclostridium_sordellii_W2946__.RAST.CDS.1005) and (Paeniclostridium_sordellii_W2946__.RAST.CDS.1006 or Paeniclostridium_sordellii_W2946__.RAST.CDS.715) and (Paeniclostridium_sordellii_W2946__.RAST.CDS.714 or Paeniclostridium_sordellii_W2946__.RAST.CDS.1081)